Stilbenoid, diarylheptanoid and gingerol biosynthesis - Phalaenopsis equestris
KEGG pathway peq00945
Organism: Phalaenopsis equestris (Eukaryotes > Plants > Monocots > Orchid family)
Projected from a reference pathway through KEGG orthologs, so not all of it need apply to this organism.
Class: Metabolism > Biosynthesis of other secondary metabolites

[Reactions]
  Cinnamoyl-CoA => p-Coumaroyl-CoA. Cinnamoyl-CoA + [Reduced NADPH---hemoprotein reductase] + Oxygen <=> p-Coumaroyl-CoA + [Oxidized NADPH---hemoprotein reductase] + H2O (R08815, EC 1.14.14.91). Catalysed by trans-cinnamate 4-monooxygenase: 110019442, 110024427.
  p-Coumaroyl-CoA => 4-Coumaroylshikimate. p-Coumaroyl-CoA + Shikimate <=> CoA + 4-Coumaroylshikimate (R02416, EC 2.3.1.133). Catalysed by shikimate O-hydroxycinnamoyltransferase: 110023591, 110030319.
  4-Coumaroylshikimate => 5-O-Caffeoylshikimic acid. 4-Coumaroylshikimate + [Reduced NADPH---hemoprotein reductase] + Oxygen <=> 5-O-Caffeoylshikimic acid + [Oxidized NADPH---hemoprotein reductase] + H2O (R06582, EC 1.14.14.96). Catalysed by 5-O-(4-coumaroyl)-D-quinate 3'-monooxygenase: 110024997.
  5-O-Caffeoylshikimic acid => Caffeoyl-CoA. 5-O-Caffeoylshikimic acid + CoA <=> Caffeoyl-CoA + Shikimate (R07433, EC 2.3.1.133). Catalysed by shikimate O-hydroxycinnamoyltransferase: 110023591, 110030319.
  Caffeoyl-CoA => Feruloyl-CoA. S-Adenosyl-L-methionine + Caffeoyl-CoA <=> S-Adenosyl-L-homocysteine + Feruloyl-CoA (R01942, EC 2.1.1.104). Catalysed by caffeoyl-CoA O-methyltransferase: 110023518, 110028638, 110031934, 110031935.
  p-Coumaroyl-CoA => p-Coumaroyl quinic acid. p-Coumaroyl-CoA + Quinate <=> CoA + p-Coumaroyl quinic acid (R07432, EC 2.3.1.133). Catalysed by shikimate O-hydroxycinnamoyltransferase: 110023591, 110030319.
  p-Coumaroyl quinic acid => Chlorogenate. p-Coumaroyl quinic acid + [Reduced NADPH---hemoprotein reductase] + Oxygen <=> Chlorogenate + [Oxidized NADPH---hemoprotein reductase] + H2O (R04342, EC 1.14.14.96). Catalysed by 5-O-(4-coumaroyl)-D-quinate 3'-monooxygenase: 110024997.
  Chlorogenate => Caffeoyl-CoA. Caffeoyl-CoA + Quinate <=> CoA + Chlorogenate (R01945, EC 2.3.1.133). Catalysed by shikimate O-hydroxycinnamoyltransferase: 110023591, 110030319.
